Riboflavin metabolism in Aeromonas bestiarum
Subsystem of Aeromonas_bestiarum_S12_bc12__testmultiplegenomes_RAST_fbamodel_SEED_model (TheMEMOLab/SalmonMicrobialGenomeAtlas_SMGA), a genome-scale metabolic model of Aeromonas bestiarum. It holds 9 reactions and 8 genes.
The model file names no subsystems; reactions are grouped by the subsystem or pathway that their identifiers have in BiGG, VMH, KEGG or MetaCyc, so a group may be only a fragment of its pathway.

1. D ribulose 5 phosphate formate lyase L 3 4 dihydroxybutan 2 one 4 phosphate forming, EC 4.1.99.12
   D-Ribulose5-phosphate → Formate + H+ + 3-4-dihydroxy-2-butanone4-phosphate  (cytosol_0)
   Genes: Aeromonas_bestiarum_S12_bc12__testmultiplegenomes.RAST.CDS.3090 or Aeromonas_bestiarum_S12_bc12__testmultiplegenomes.RAST.CDS.936

2. 5 amino 6 D ribitylaminouracil butanedionetransferase, EC 2.5.1.78
   4--1-D-Ribitylamino-5-aminouracil + 3-4-dihydroxy-2-butanone4-phosphate → 2 H2O + Phosphate + H+ + 6-7-Dimethyl-8--1-D-ribityllumazine  (cytosol_0)
   Genes: Aeromonas_bestiarum_S12_bc12__testmultiplegenomes.RAST.CDS.938

3. 6 7 Dimethyl 8 1 D ribityllumazine 6 7 dimethyl 8 1 D ribityllumazine 2 3 butanediyltransferase, EC 2.5.1.9
   H+ + 2 6-7-Dimethyl-8--1-D-ribityllumazine → Riboflavin + 4--1-D-Ribitylamino-5-aminouracil  (cytosol_0)
   Genes: Aeromonas_bestiarum_S12_bc12__testmultiplegenomes.RAST.CDS.935 or Aeromonas_bestiarum_S12_bc12__testmultiplegenomes.RAST.CDS.2296

4. ATP:riboflavin 5'-phosphotransferase, EC 2.7.1.26
   ATP + Riboflavin ⇌ ADP + FMN + H+  (cytosol_0)
   Genes: Aeromonas_bestiarum_S12_bc12__testmultiplegenomes.RAST.CDS.3785

5. ATP:FMN adenylyltransferase, EC 2.7.7.2
   ATP + FMN → PPi + FAD  (cytosol_0)
   Genes: Aeromonas_bestiarum_S12_bc12__testmultiplegenomes.RAST.CDS.3785

6. GTP 7 8 8 9 dihydrolase diphosphate forming, EC 3.5.4.25
   3 H2O + GTP → PPi + Formate + 3 H+ + 2,5-Diamino-6-(5'-phosphoribosylamino)-4-pyrimidineone  (cytosol_0)
   Genes: Aeromonas_bestiarum_S12_bc12__testmultiplegenomes.RAST.CDS.2498 or Aeromonas_bestiarum_S12_bc12__testmultiplegenomes.RAST.CDS.936

7. 2 5 Diamino 6 hydroxy 4 5 phosphoribosylamino pyrimidine 2 aminohydrolase, EC 3.5.4.26
   H2O + H+ + 2,5-Diamino-6-(5'-phosphoribosylamino)-4-pyrimidineone → NH3 + 5-Amino-6--5-phosphoribosylaminouracil  (cytosol_0)
   Genes: Aeromonas_bestiarum_S12_bc12__testmultiplegenomes.RAST.CDS.934

8. 5-amino-6-(5-phosphoribitylamino)uracil:NADP+ 1'-oxidoreductase, EC 1.1.1.193
   NADP + 5-Amino-6--5-phosphoribitylaminouracil ⇌ NADPH + H+ + 5-Amino-6--5-phosphoribosylaminouracil  (cytosol_0)
   Genes: Aeromonas_bestiarum_S12_bc12__testmultiplegenomes.RAST.CDS.934

9. 2,5-diamino-6-ribitylamino-4(3H)-pyrimidinone 5'-phosphate deaminase, EC 3.5.4.-
   H2O + H+ + 2,5-diamino-6-ribitylamino-4(3H)-pyrimidinone 5'-phosphate → NH3 + 5-Amino-6--5-phosphoribitylaminouracil  (cytosol_0)
   Genes: Aeromonas_bestiarum_S12_bc12__testmultiplegenomes.RAST.CDS.934

Genes: Aeromonas_bestiarum_S12_bc12__testmultiplegenomes.RAST.CDS.3090, Aeromonas_bestiarum_S12_bc12__testmultiplegenomes.RAST.CDS.936, Aeromonas_bestiarum_S12_bc12__testmultiplegenomes.RAST.CDS.3785, Aeromonas_bestiarum_S12_bc12__testmultiplegenomes.RAST.CDS.2498, Aeromonas_bestiarum_S12_bc12__testmultiplegenomes.RAST.CDS.938, Aeromonas_bestiarum_S12_bc12__testmultiplegenomes.RAST.CDS.935, Aeromonas_bestiarum_S12_bc12__testmultiplegenomes.RAST.CDS.2296, Aeromonas_bestiarum_S12_bc12__testmultiplegenomes.RAST.CDS.934